Coenzyme metabolism > iron-sulfur cluster assembly machinery > plastidial SUF system > transfer phase > redox-dependent regulator (BolA2)
Oryza sativa ssp. japonica, MapMan bin assignment (PLAZA 5.0)

Identifier: 7.11.1.2.6
Parent bin: Coenzyme metabolism > iron-sulfur cluster assembly machinery > plastidial SUF system > transfer phase

Genes assigned to this bin (1):
- LOC4325073 (protein BOLA2)
